Pathway: Integrated stress response (ISR) signaling pathway - Yoonia algicola
KEGG pathway yag04156
Organism: Yoonia algicola (Prokaryotes > Bacteria > Alphaproteobacteria > Yoonia)
Derived from the reference map by orthology, which does not show that the pathway is active here.
Only part of this genome's gene assignments is listed here.
Class: Cellular Processes > Cell growth and death

Genes
dnaK (AABB28_14050): molecular chaperone DnaK [K04043]
groL (AABB28_17915): chaperonin GroEL [K04077; EC 5.6.1.7]
AABB28_12950: gamma-glutamylcyclotransferase [K07232; EC 4.3.2.7]
